Cellular respiration > oxidative phosphorylation > cytochrome c oxidase complex > plant-specific components > component Cox-X2
Zea mays, MapMan bin assignment (MapMan store resource 537)

Identifier: 2.4.5.2.2
Parent bin: Cellular respiration > oxidative phosphorylation > cytochrome c oxidase complex > plant-specific components

Genes assigned to this bin (1):
- LOC100284990 (ATOZI1)
